Exchange and demand reactions in Phormidium ambiguum IAM M 71
Subsystem of EMBL GEMs Phormidium ambiguum IAM M 71, a genome-scale metabolic model of Phormidium ambiguum IAM M 71. It holds 140 reactions.

Boundary reactions, extracellular space, both ways: (S)-Propane-1,2-diol; D-Glucose; H2O; Meso-2,6-Diaminoheptanedioate; H+; Bicarbonate; 2-Oxobutanoate; 3,4-Dihydroxybenzoate; L-Leucine; 3-Oxoadipate; L-alanine-D-glutamate-meso-2,6-diaminoheptanedioate; 4-Hydroxybenzoate; L-Alanine; Chloride; L-alanine-D-glutamate-meso-2,6-diaminoheptanedioate-D-alanine; L-Arabinose; Acetaldehyde; Acetate; Choline; Phosphate; Adenosine; Ammonium; Adenine; L-Glutamine; Glycine; L-Serine; L-Arginine; Maltose; Amylose (n=300 repeat units, alpha-1,4-glc); Fe3+; L-Lysine; Ornithine; L-Aspartate; Potassium; L-Proline; Methanol; Butanol; Butanesulfonate; Butanesulfonate; Butyrate (n-C4:0); Calcium; 1,5-Diaminopentane; Cellulose (n=4 repeating units); Choline sulfate; Citrate; Magnesium; Mn2+; Co2+; Zinc; Succinate; Formate; Oxalate; CO2; Cu2+; Cu+; Cyanate; O2; L-Glutamate; Cytidine; Diacetyl; Deoxyadenosine; Deoxycytidine; Dihydroxyacetone; Deoxyuridine; Celluose (n=500 repeating units, beta-1,4 glc); Ethanolamine; Ethanesulfonate; Ethanesulfonate; Ethanol; H2; Fe2+; Formamide; D-Glucose 1-phosphate; Sn-Glycero-3-phosphoethanolamine; Alpha-D-Galactose 1-phosphate; D-Galactose; D-Galactarate; D Gluconate; D-Glucuronate; Beta-1,3/1,4-glucan (Barley, n=1500, Glc beta1->3,4 Glc); Beta-1,3/1,4-glucan (Barley, n=6, Glc beta1->3,4 Glc); Beta-1,3/1,4-glucan (Barley, n=4, Glc beta1->3,4 Glc); Glycerol 3-phosphate; Glycine betaine; Glycogen (n=1500 repeat units) (glc alpha 1,4/6 glc); Glycerol; Guanine; Hydrogen sulfide; Hexanesulfonate; L-Histidine; 4-Hydroxyphenylacetate; Hypoxanthine; Hexanoate (n-C6:0); Taurine; Isobutyrate; Indole 3 acetaldehyde; L-Isoleucine; Indole; Isethionic acid; Isethionate; Lactose; L-Lactate; Maltoheptaose; L-Methionine; Molybdate; Methanesulfonate; NMN; Nitrite; N Ribosylnicotinamide C11H15N2O5; Nitrate; Nitric oxide; Uridine; Undecaprenyl diphosphate galactose-rhamnose-mannose-abequose-acetyl; Phenylacetic acid; Propionate (n-C3:0); Putrescine; Pyruvate; Sulfate; L-Valine; Raffinose; Spermidine; D-Ribose; Salmochelin-S4-Fe-III; Salmochelin-S4; D-Sorbitol; Sulfur; Sulfoacetate; Sulfoacetate; Toluene; Trehalose; Xanthine; D-Xylose.

Boundary reactions, cytosol, leaves the system: 2-Octaprenyl-6-hydroxyphenol; 4-Hydroxy-benzyl alcohol; 5'-deoxyribose; Aminoacetaldehyde; Bis-molybdopterin guanine dinucleotide; Heme O; Lipoate (protein bound); Siroheme.